EMBL GEMs Thermaerobacter subterraneus DSM 13965: Reactions with no subsystem
Organism: Thermaerobacter subterraneus DSM 13965
22 reactions and 10 genes.

- 2 S-Adenosyl-L-methionine + Coproporphyrinogen III + 2 Nicotinamide adenine dinucleotide phosphate - reduced + 2 Ferredoxin (oxidized form 4:2) -> 2 CO2 + 2 5'-Deoxyadenosine + 2 H+ + 2 L-Methionine + 2 Nicotinamide adenine dinucleotide phosphate + Protoporphyrinogen IX + 2 Ferredoxin (reduced form 4:2) in the cytosol. Oxygen Independent coproporphyrinogen-III oxidase, encoded by WP_006902950.1.
- 0.000215957 10-Formyltetrahydrofolate + 0.497466 L-Alanine + 0.000215957 S-Adenosyl-L-methionine + 0.286451 L-Arginine + 0.233442 L-Asparagine + 0.233442 L-Aspartate + 52.4155 ATP + 0.00504062 Calcium + 0.00504062 Chloride + 0.000557809 Coenzyme A + 9.68419e-05 Co2+ + 0.129292 CTP + 0.000686609 Cu2+ + 0.0886878 L-Cysteine + 0.0253397 DATP + 0.0261638 DCTP + 0.0261638 DGTP + 0.0253397 DTTP + 0.000215957 Flavin adenine dinucleotide oxidized + 0.00650293 Fe2+ + 0.00756142 Fe3+ + 0.254849 L-Glutamine + 0.254849 L-Glutamate + 0.59329 Glycine + 0.208303 GTP + 47.0666 H2O + 0.0917461 L-Histidine + 0.281354 L-Isoleucine + 0.189029 Potassium + 0.436303 L-Leucine + 0.332324 L-Lysine + 0.148832 L-Methionine + 0.00840103 Magnesium + 0.000215957 5,10-Methylenetetrahydrofolate + 0.000669178 Mn2+ + 9.68419e-05 Menaquinol 8 + 0.00177318 Nicotinamide adenine dinucleotide + 0.000432883 Nicotinamide adenine dinucleotide phosphate + 0.179414 L-Phenylalanine + 0.214074 L-Proline + 0.000215957 Pyridoxal 5'-phosphate + 0.000215957 Riboflavin + 0.208977 L-Serine + 0.004201 Sulfate + 0.000215957 5,6,7,8-Tetrahydrofolate + 0.000215957 Thiamine diphosphate + 0.245675 L-Threonine + 0.0550478 L-Tryptophan + 0.133541 L-Tyrosine + 0.0968419 Undecaprenyl-diphospho-N-acetylmuramoyl-(N-acetylglucosamine)-L-ala-D-glu-meso-2,6-diaminopimeloyl-D-ala-D-ala + 0.139553 UTP + 0.409798 L-Valine + 0.000330231 Zinc -> 52.2462 ADP + 52.2462 H+ + 52.242 Phosphate + 0.749462 Diphosphate in the cytosol. Biomass reaction, no gene assigned.
- L-Glutamate + Mercaptopyruvate -> 2-Oxoglutarate + L-Cysteine in the cytosol. Cysteine transaminase irreversible (EC 2.6.1.3), no gene assigned.
- 2 Reduced glutathione + S-Sulfo-L-cysteine <-> L-Cysteine + Oxidized glutathione + H+ + Sulfite in the cytosol. SCYSSL, no gene assigned.
- L-Homocysteine + L-Serine -> H2O + L Cystathionine in the cytosol. Cystathionine b synthase, no gene assigned.
- H2O + L Cystathionine -> 2-Oxobutanoate + L-Cysteine + Ammonium in the cytosol. Cystathionine g lyase, encoded by WP_006903507.1.
- (S)-3-Hydroxydodecanoyl-CoA <-> H2O + Trans Dodec 2 enoyl CoA in the cytosol. 3 hydroxyacyl CoA dehydratase  3 hydroxydodecanoyl CoA, encoded by WP_006904322.1.
- Acetoacetyl-CoA + H+ + Nicotinamide adenine dinucleotide - reduced <-> Nicotinamide adenine dinucleotide + S 3 Hydroxybutyryl CoA in the cytosol. 3 hydroxyacyl CoA dehydrogenase  acetoacetyl CoA, encoded by WP_006903907.1.
- S 3 Hydroxybutyryl CoA <-> Crotonoyl-CoA + H2O in the cytosol. 3 hydroxyacyl CoA dehydratase  3 hydroxybutanoyl CoA, encoded by WP_006904322.1.
- 2-Hydroxyhepta-2-4-dienedioate <-> 2-Oxohept-3-ene-1,7-dioate in the cytosol. 2-hydroxyhepta-2,4-diene-1,7-dioate isomerase, no gene assigned.
- 5-Formamido-1-(5-phospho-D-ribosyl)imidazole-4-carboxamide -> H2O + IMP in the cytosol. IMP cyclohydrolase (EC 3.5.4.10), encoded by WP_006903719.1.
- 3-Oxohexanoyl-CoA + Coenzyme A -> Acetyl-CoA + Butanoyl-CoA in the cytosol. 3-ketoacyl-CoA thiolase (EC 2.3.1.9), encoded by WP_006904444.1.
- Acetoacetyl-CoA + Acetyl-CoA + H2O -> Coenzyme A + H+ + Hydroxymethylglutaryl CoA in the cytosol. Hydroxymethylglutaryl CoA synthase (ir) (EC 2.3.3.10), no gene assigned.
- 3-Oxooctanoyl-CoA + Coenzyme A -> Acetyl-CoA + Hexanoyl-CoA (n-C6:0CoA) in the cytosol. 3-ketoacyl-CoA thiolase (EC 2.3.1.9), encoded by WP_006904444.1.
- 3-Oxodecanoyl-CoA + Coenzyme A -> Acetyl-CoA + Octanoyl-CoA (n-C8:0CoA) in the cytosol. 3-ketoacyl-CoA thiolase (EC 2.3.1.9), encoded by WP_006904444.1.
- 3-Oxododecanoyl-CoA + Coenzyme A -> Acetyl-CoA + Decanoyl-CoA (n-C10:0CoA) in the cytosol. 3-ketoacyl-CoA thiolase (EC 2.3.1.9), encoded by WP_006904444.1.
- 3-Oxotetradecanoyl-CoA + Coenzyme A -> Acetyl-CoA + Dodecanoyl-CoA (n-C12:0CoA) in the cytosol. 3-ketoacyl-CoA thiolase (EC 2.3.1.9), encoded by WP_006904444.1.
- 3-Oxohexadecanoyl-CoA + Coenzyme A -> Acetyl-CoA + Tetradecanoyl-CoA (n-C14:0CoA) in the cytosol. 3-ketoacyl-CoA thiolase (EC 2.3.1.9), encoded by WP_006904444.1.
- Coenzyme A + Nicotinamide adenine dinucleotide + 2R 2 Methyl 3 oxopropanoate -> CO2 + Nicotinamide adenine dinucleotide - reduced + Propanoyl-CoA in the cytosol. Methylmalonate semialdehyde dehydrogenase, encoded by WP_006903326.1.
- 3-Phospho-D-glyceroyl phosphate + ADP <-> 3-Phospho-D-glycerate + ATP in the cytosol. Phosphoglycerate kinase, encoded by WP_006902892.1.
- 3-Phospho-D-glycerate <-> D-Glycerate 2-phosphate in the cytosol. Phosphoglycerate mutase (EC 5.4.2.12), encoded by WP_006902894.1.
- L-Glutamate + N-Succinyl-2-L-amino-6-oxoheptanedioate -> 2-Oxoglutarate + N-Succinyl-LL-2,6-diaminoheptanedioate in the cytosol. Succinyldiaminopimelate transaminase (EC 2.6.1.17), encoded by WP_006904309.1.